Non-phosphorylated Entner-Doudoroff pathway in Maridesulfovibrio salexigens DSM 2638

Genome GCF_000023445.1 (Thermodesulfobacteriota); 5 of 11 orthologous groups present.

- Gdh, Glucose 1-dehydrogenase (COG1063; EC 1.1.1.47): DESAL_RS11875 (WP_015852232.1, 321 aa), DESAL_RS14665 (WP_015852764.1, 345 aa)
- Gad, Gluconate dehydratase (COG4948; EC 4.2.1.39): DESAL_RS07020 (WP_015851276.1, 322 aa)
- CutA, Glyceraldehyde dehydrogenase large chain (COG1529; EC 1.2.99.8): DESAL_RS01510 (WP_012765892.1, 907 aa)
- CutC, Glyceraldehyde dehydrogenase small chain (COG2080; EC 1.2.99.8): DESAL_RS01510 (WP_012765892.1, 907 aa)
- GckA, Glycerate 2-kinase (COG2379; EC 2.7.1.165): DESAL_RS00185 (WP_012765635.1, 457 aa)
Not found in this genome: Gld (COG2303), Gnl (COG3386), GntK (COG3265), GntF (COG1070), CutB (COG1319), GarK (COG1929)
